L-valine degradation in Shewanella baltica OS155

Class: Amino-acid degradation. Proteins placed by automatic annotation (unreviewed entries).

Member: 3-hydroxyisobutyrate dehydrogenase (EC 1.1.1.31). Genes: Sbal_1500 (A3D2Q5)
  3-hydroxy-2-methylpropanoate + NAD(+) = 2-methyl-3-oxopropanoate + NADH + H(+) [RHEA:17681]
